Isopentenyl diphosphate biosynthesis via DXP pathway in Protaetiibacter larvae

Class: Isoprenoid biosynthesis. Proteins placed by automatic annotation (unreviewed entries).

Sub-pathway: isopentenyl diphosphate from 1-deoxy-D-xylulose 5-phosphate
Step 1 of 6: 1-deoxy-D-xylulose-5-phosphate reductoisomerase (EC 1.1.1.267). Genes: dxr (FLP23_10170, A0A5C1YA85)
  2-C-methyl-D-erythritol 4-phosphate + NADP(+) = 1-deoxy-D-xylulose 5-phosphate + NADPH + H(+) [RHEA:13717]
Step 3 of 6: 4-(cytidine 5'-diphospho)-2-C-methyl-D-erythritol kinase (EC 2.7.1.148). Genes: ispE (FLP23_05310, A0A5C1Y750)
  4-CDP-2-C-methyl-D-erythritol + ATP = 4-CDP-2-C-methyl-D-erythritol 2-phosphate + ADP + H(+) [RHEA:18437]
Step 4 of 6: 2-C-methyl-D-erythritol 2,4-cyclodiphosphate synthase (EC 4.6.1.12); 2-C-methyl-D-erythritol 4-phosphate cytidylyltransferase (EC 2.7.7.60). Genes: ispDF (FLP23_04660, A0A5C1Y8Z5)
  4-CDP-2-C-methyl-D-erythritol 2-phosphate = 2-C-methyl-D-erythritol 2,4-cyclic diphosphate + CMP [RHEA:23864]
  2-C-methyl-D-erythritol 4-phosphate + CTP + H(+) = 4-CDP-2-C-methyl-D-erythritol + diphosphate [RHEA:13429]
Step 5 of 6: (E)-4-hydroxy-3-methylbut-2-enyl-diphosphate synthase (flavodoxin) (EC 1.17.7.3). Genes: ispG (FLP23_10145, A0A5C1YA74)
  (2E)-4-hydroxy-3-methylbut-2-enyl diphosphate + oxidized [flavodoxin] + H2O + 2 H(+) = 2-C-methyl-D-erythritol 2,4-cyclic diphosphate + reduced [flavodoxin] [RHEA:43604]
Step 6 of 6: 4-hydroxy-3-methylbut-2-enyl diphosphate reductase (EC 1.17.7.4). Genes: ispH (FLP23_05915, A0A5C1Y9N1)
  isopentenyl diphosphate + 2 oxidized [2Fe-2S]-[ferredoxin] + H2O = (2E)-4-hydroxy-3-methylbut-2-enyl diphosphate + 2 reduced [2Fe-2S]-[ferredoxin] + 2 H(+) [RHEA:24488]
  dimethylallyl diphosphate + 2 oxidized [2Fe-2S]-[ferredoxin] + H2O = (2E)-4-hydroxy-3-methylbut-2-enyl diphosphate + 2 reduced [2Fe-2S]-[ferredoxin] + 2 H(+) [RHEA:24825]
